A KEGG organism pathway
Organism: Burkholderia ambifaria AMMD (Prokaryotes > Bacteria > Betaproteobacteria > Burkholderia)
Projected from a reference pathway through KEGG orthologs, so not all of it need apply to this organism.

## Reaction sequence 1
(1) 5-Phospho-alpha-D-ribose 1-diphosphate + L-Glutamine => 5-Phosphoribosylamine. 5-Phosphoribosylamine + Diphosphate + L-Glutamate <=> L-Glutamine + 5-Phospho-alpha-D-ribose 1-diphosphate + H2O (R01072, EC 2.4.2.14). Catalysed by amidophosphoribosyltransferase: Bamb_3355.
(2) 5-Phosphoribosylamine => 5'-Phosphoribosylglycinamide. ATP + 5-Phosphoribosylamine + Glycine <=> ADP + Orthophosphate + 5'-Phosphoribosylglycinamide (R04144, EC 6.3.4.13). Catalysed by phosphoribosylamine---glycine ligase: Bamb_2333.
(3) 5'-Phosphoribosylglycinamide => 5'-Phosphoribosyl-N-formylglycinamide. 10-Formyltetrahydrofolate + 5'-Phosphoribosylglycinamide <=> Tetrahydrofolate + 5'-Phosphoribosyl-N-formylglycinamide (R04325, EC 2.1.2.2). Catalysed by phosphoribosylglycinamide formyltransferase 1: Bamb_2557. Alternatively: Formate + ATP + 5'-Phosphoribosylglycinamide <=> ADP + Orthophosphate + 5'-Phosphoribosyl-N-formylglycinamide (R06974, EC 6.3.1.21). Catalysed by phosphoribosylglycinamide formyltransferase 2: Bamb_2358.
(4) 5'-Phosphoribosyl-N-formylglycinamide => 2-(Formamido)-N1-(5'-phosphoribosyl)acetamidine. ATP + 5'-Phosphoribosyl-N-formylglycinamide + L-Glutamine + H2O <=> ADP + Orthophosphate + 2-(Formamido)-N1-(5'-phosphoribosyl)acetamidine + L-Glutamate (R04463, EC 6.3.5.3). Catalysed by phosphoribosylformylglycinamidine synthase: Bamb_1902.
(5) 2-(Formamido)-N1-(5'-phosphoribosyl)acetamidine => Aminoimidazole ribotide. ATP + 2-(Formamido)-N1-(5'-phosphoribosyl)acetamidine <=> ADP + Orthophosphate + Aminoimidazole ribotide (R04208, EC 6.3.3.1). Catalysed by phosphoribosylformylglycinamidine cyclo-ligase: Bamb_0655.
(6) Aminoimidazole ribotide => 5-Carboxyamino-1-(5-phospho-D-ribosyl)imidazole. ATP + Aminoimidazole ribotide + HCO3- <=> ADP + Orthophosphate + 5-Carboxyamino-1-(5-phospho-D-ribosyl)imidazole (R07404, EC 6.3.4.18). Catalysed by 5-(carboxyamino)imidazole ribonucleotide synthase: Bamb_2670.
(7) 5-Carboxyamino-1-(5-phospho-D-ribosyl)imidazole <=> 1-(5-Phospho-D-ribosyl)-5-amino-4-imidazolecarboxylate (R07405, EC 5.4.99.18). Catalysed by 5-(carboxyamino)imidazole ribonucleotide mutase: Bamb_2671.
(8) 1-(5-Phospho-D-ribosyl)-5-amino-4-imidazolecarboxylate <=> 1-(5'-Phosphoribosyl)-5-amino-4-(N-succinocarboxamide)-imidazole. ATP + 1-(5-Phospho-D-ribosyl)-5-amino-4-imidazolecarboxylate + L-Aspartate <=> ADP + Orthophosphate + 1-(5'-Phosphoribosyl)-5-amino-4-(N-succinocarboxamide)-imidazole (R04591, EC 6.3.2.6). Catalysed by phosphoribosylaminoimidazole-succinocarboxamide synthase: Bamb_2672.
(9) 1-(5'-Phosphoribosyl)-5-amino-4-(N-succinocarboxamide)-imidazole <=> 1-(5'-Phosphoribosyl)-5-amino-4-imidazolecarboxamide. 1-(5'-Phosphoribosyl)-5-amino-4-(N-succinocarboxamide)-imidazole <=> Fumarate + 1-(5'-Phosphoribosyl)-5-amino-4-imidazolecarboxamide (R04559, EC 4.3.2.2). Catalysed by adenylosuccinate lyase: Bamb_0561.
(10) 1-(5'-Phosphoribosyl)-5-amino-4-imidazolecarboxamide => 1-(5'-Phosphoribosyl)-5-formamido-4-imidazolecarboxamide. 10-Formyltetrahydrofolate + 1-(5'-Phosphoribosyl)-5-amino-4-imidazolecarboxamide <=> Tetrahydrofolate + 1-(5'-Phosphoribosyl)-5-formamido-4-imidazolecarboxamide (R04560, EC 2.1.2.3). Catalysed by phosphoribosylaminoimidazolecarboxamide formyltransferase / IMP cyclohydrolase: Bamb_0584.
(11) 1-(5'-Phosphoribosyl)-5-formamido-4-imidazolecarboxamide <=> IMP. IMP + H2O <=> 1-(5'-Phosphoribosyl)-5-formamido-4-imidazolecarboxamide (R01127, EC 3.5.4.10). Catalysed by phosphoribosylaminoimidazolecarboxamide formyltransferase / IMP cyclohydrolase: Bamb_0584.

## Reaction sequence 2
(1) Xanthine => Urate. Xanthine + NAD+ + H2O <=> Urate + NADH + H+ (R02103, EC 1.17.1.4). Catalysed by xanthine dehydrogenase YagR molybdenum-binding subunit: Bamb_2999; xanthine dehydrogenase YagS FAD-binding subunit: Bamb_3000; xanthine dehydrogenase FAD-binding subunit: Bamb_5750; xanthine dehydrogenase small subunit: Bamb_0711; xanthine dehydrogenase large subunit: Bamb_0712; xanthine dehydrogenase YagT iron-sulfur-binding subunit: ferredoxin (Bamb_3001).
(2) Urate => 5-Hydroxyisourate. Urate + NADH + H+ + Oxygen <=> 5-Hydroxyisourate + NAD+ + H2O (R09514, EC 1.14.13.113). Catalysed by FAD-dependent urate hydroxylase: Bamb_5315.
(3) 5-Hydroxyisourate => 5-Hydroxy-2-oxo-4-ureido-2,5-dihydro-1H-imidazole-5-carboxylate. 5-Hydroxyisourate + H2O <=> 5-Hydroxy-2-oxo-4-ureido-2,5-dihydro-1H-imidazole-5-carboxylate (R06601, EC 3.5.2.17). Catalysed by 5-hydroxyisourate hydrolase: Bamb_1945.
(4) 5-Hydroxy-2-oxo-4-ureido-2,5-dihydro-1H-imidazole-5-carboxylate => (S)-Allantoin. 5-Hydroxy-2-oxo-4-ureido-2,5-dihydro-1H-imidazole-5-carboxylate <=> (S)-Allantoin + CO2 (R06604, EC 4.1.1.97). Catalysed by 2-oxo-4-hydroxy-4-carboxy-5-ureidoimidazoline decarboxylase: Bamb_1950.
(5) (S)-Allantoin <=> Allantoate. (S)-Allantoin + H2O <=> Allantoate (R02425, EC 3.5.2.5). Catalysed by allantoinase: Bamb_1951.
(6) Allantoate <=> Urea. Allantoate + H2O <=> (S)-Ureidoglycolate + Urea (R02422, EC 3.5.3.4). Catalysed by allantoicase: Bamb_0542, Bamb_1949.

## Reaction sequence 3 (genes listed for only part of it)
(1) AMP => IMP. Reaction R00181. No gene is listed for this step.
(2) IMP => Inosine. IMP + H2O <=> Inosine + Orthophosphate (R01126, EC 3.1.3.5). Catalysed by 5'/3'-nucleotidase: Bamb_1761, Bamb_5133.
(3) From the substrate of step 1: AMP => Adenosine. AMP + H2O <=> Adenosine + Orthophosphate (R00183, EC 3.1.3.5). Catalysed by 5'/3'-nucleotidase: Bamb_1761, Bamb_5133.
(4) Adenosine => Inosine. Adenosine + H2O <=> Inosine + Ammonia (R01560, EC 3.5.4.4). Catalysed by purine-nucleoside/S-methyl-5'-thioadenosine phosphorylase / adenosine deaminase: Bamb_1730.
(5) Inosine <=> Hypoxanthine. Inosine + Orthophosphate <=> Hypoxanthine + alpha-D-Ribose 1-phosphate (R01863, EC 2.4.2.1). Catalysed by purine-nucleoside/S-methyl-5'-thioadenosine phosphorylase / adenosine deaminase: Bamb_1730; purine/pyrimidine-nucleoside phosphorylase: Bamb_3969.
(6) Hypoxanthine => Xanthine. Hypoxanthine + NAD+ + H2O <=> Xanthine + NADH + H+ (R01768, EC 1.17.1.4). Catalysed by xanthine dehydrogenase YagR molybdenum-binding subunit: Bamb_2999; xanthine dehydrogenase YagS FAD-binding subunit: Bamb_3000; xanthine dehydrogenase FAD-binding subunit: Bamb_5750; xanthine dehydrogenase small subunit: Bamb_0711; xanthine dehydrogenase large subunit: Bamb_0712; xanthine dehydrogenase YagT iron-sulfur-binding subunit: ferredoxin.
(7) Xanthine => Urate. Reaction R02103 (Bamb_2999, Bamb_3000, Bamb_5750, Bamb_0711, Bamb_0712, ferredoxin), as in step 1 of reaction sequence 2.

## Reaction sequence 4
(1) IMP => Xanthosine 5'-phosphate. IMP + NAD+ + H2O <=> Xanthosine 5'-phosphate + NADH + H+ (R01130, EC 1.1.1.205). Catalysed by IMP dehydrogenase: Bamb_2024.
(2) Xanthosine 5'-phosphate => GMP. ATP + Xanthosine 5'-phosphate + Ammonia <=> AMP + Diphosphate + GMP (R01230, EC 6.3.5.2). Catalysed by GMP synthase (glutamine-hydrolysing): Bamb_0062, Bamb_2022. Alternatively: ATP + Xanthosine 5'-phosphate + L-Glutamine + H2O <=> AMP + Diphosphate + GMP + L-Glutamate (R01231, EC 6.3.5.2). Catalysed by GMP synthase (glutamine-hydrolysing): Bamb_0062, Bamb_2022.
(3) GMP <=> GDP. ATP + GMP <=> ADP + GDP (R00332, EC 2.7.4.8). Catalysed by guanylate kinase: Bamb_0859.
(4) GDP <=> GTP. ATP + GDP <=> ADP + GTP (R00330, EC 2.7.4.6). Catalysed by nucleoside-diphosphate kinase: Bamb_1753.

## Reaction sequence 5
(1) IMP => N6-(1,2-Dicarboxyethyl)-AMP. GTP + IMP + L-Aspartate <=> GDP + Orthophosphate + N6-(1,2-Dicarboxyethyl)-AMP (R01135, EC 6.3.4.4). Catalysed by adenylosuccinate synthase: Bamb_1739, Bamb_5997.
(2) N6-(1,2-Dicarboxyethyl)-AMP => AMP. N6-(1,2-Dicarboxyethyl)-AMP <=> Fumarate + AMP (R01083, EC 4.3.2.2). Catalysed by adenylosuccinate lyase: Bamb_0561.
(3) AMP <=> ADP. ATP + AMP <=> 2 ADP (R00127, EC 2.7.4.3). Catalysed by adenylate kinase: Bamb_2596.
(4) ADP <=> ATP. ATP + NDP <=> ADP + Nucleoside triphosphate (R00331, EC 2.7.4.6). Catalysed by nucleoside-diphosphate kinase: Bamb_1753.

## Reaction sequence 6
(1) ADP => dADP. dADP + Thioredoxin disulfide + H2O <=> Thioredoxin + ADP (R02017, EC 1.17.4.1). Catalysed by ribonucleoside-diphosphate reductase alpha chain: Bamb_0497; ribonucleoside-diphosphate reductase beta chain: Bamb_0498.
(2) dADP <=> dATP. ATP + dADP <=> ADP + dATP (R01137, EC 2.7.4.6). Catalysed by nucleoside-diphosphate kinase: Bamb_1753.
(3) New starting compound: GDP => dGDP. dGDP + Thioredoxin disulfide + H2O <=> GDP + Thioredoxin (R02019, EC 1.17.4.1). Catalysed by ribonucleoside-diphosphate reductase alpha chain: Bamb_0497; ribonucleoside-diphosphate reductase beta chain: Bamb_0498.
(4) dGDP <=> dGTP. ATP + dGDP <=> ADP + dGTP (R01857, EC 2.7.4.6). Catalysed by nucleoside-diphosphate kinase: Bamb_1753.
(5) New starting compound: CDP => dCDP. dCDP + Thioredoxin disulfide + H2O <=> Thioredoxin + CDP (R02024, EC 1.17.4.1). Catalysed by ribonucleoside-diphosphate reductase alpha chain: Bamb_0497; ribonucleoside-diphosphate reductase beta chain: Bamb_0498.
(6) dCDP => dCTP. ATP + dCDP <=> ADP + dCTP (R02326, EC 2.7.4.6). Catalysed by nucleoside-diphosphate kinase: Bamb_1753.
(7) New starting compound: UDP => dUDP. dUDP + Thioredoxin disulfide + H2O <=> Thioredoxin + UDP (R02018, EC 1.17.4.1). Catalysed by ribonucleoside-diphosphate reductase alpha chain: Bamb_0497; ribonucleoside-diphosphate reductase beta chain: Bamb_0498.
(8) dUDP => dUTP. ATP + dUDP <=> ADP + dUTP (R02331, EC 2.7.4.6). Catalysed by nucleoside-diphosphate kinase: Bamb_1753.

## Reaction sequence 7
(1) GMP => Guanosine. GMP + H2O <=> Guanosine + Orthophosphate (R01227, EC 3.1.3.5). Catalysed by 5'/3'-nucleotidase: Bamb_1761, Bamb_5133.
(2) Guanosine <=> Guanine. Guanosine + Orthophosphate <=> Guanine + alpha-D-Ribose 1-phosphate (R02147, EC 2.4.2.1). Catalysed by purine-nucleoside/S-methyl-5'-thioadenosine phosphorylase / adenosine deaminase: Bamb_1730; purine/pyrimidine-nucleoside phosphorylase: Bamb_3969.
(3) Guanine => Xanthine. Guanine + H2O <=> Xanthine + Ammonia (R01676, EC 3.5.4.3). Catalysed by guanine deaminase: Bamb_0881.
(4) Xanthine => Urate. Reaction R02103 (Bamb_2999, Bamb_3000, Bamb_5750, Bamb_0711, Bamb_0712, ferredoxin), as in step 1 of reaction sequence 2.

## Further reactions
  D-Ribose 5-phosphate => 5-Phospho-alpha-D-ribose 1-diphosphate. ATP + D-Ribose 5-phosphate <=> AMP + 5-Phospho-alpha-D-ribose 1-diphosphate (R01049, EC 2.7.6.1). Catalysed by ribose-phosphate pyrophosphokinase: Bamb_2862.
  1-(5'-Phosphoribosyl)-5-amino-4-imidazolecarboxamide <=> 5-Amino-4-imidazolecarboxyamide. 1-(5'-Phosphoribosyl)-5-amino-4-imidazolecarboxamide + Diphosphate <=> 5-Amino-4-imidazolecarboxyamide + 5-Phospho-alpha-D-ribose 1-diphosphate (R04378, EC 2.4.2.7). Catalysed by adenine phosphoribosyltransferase: Bamb_2844.
  AMP => Adenine. AMP + H2O <=> Adenine + D-Ribose 5-phosphate (R00182, EC 3.2.2.4). Catalysed by AMP nucleosidase: Bamb_3237.
  Adenine => Hypoxanthine. Adenine + H2O <=> Hypoxanthine + Ammonia (R01244, EC 3.5.4.2). Catalysed by adenine deaminase: Bamb_0883.
  Hypoxanthine => IMP. IMP + Diphosphate <=> Hypoxanthine + 5-Phospho-alpha-D-ribose 1-diphosphate (R01132, EC 2.4.2.8). Catalysed by hypoxanthine phosphoribosyltransferase: Bamb_0492.
  dAMP <=> dADP. ATP + dAMP <=> ADP + dADP (R01547, EC 2.7.4.3). Catalysed by adenylate kinase: Bamb_2596.
  dAMP <=> Deoxyadenosine. dAMP + H2O <=> Deoxyadenosine + Orthophosphate (R02088, EC 3.1.3.5). Catalysed by 5'/3'-nucleotidase: Bamb_1761, Bamb_5133.
  AMP <=> Adenine. AMP + Diphosphate <=> Adenine + 5-Phospho-alpha-D-ribose 1-diphosphate (R00190, EC 2.4.2.7). Catalysed by adenine phosphoribosyltransferase: Bamb_2844.
  Adenosine <=> AMP. ATP + Adenosine <=> ADP + AMP (R00185, EC 2.7.1.20). Catalysed by adenosine kinase: Bamb_0502.
  Adenosine <=> Adenine. Adenosine + Orthophosphate <=> Adenine + alpha-D-Ribose 1-phosphate (R01561, EC 2.4.2.1). Catalysed by purine-nucleoside/S-methyl-5'-thioadenosine phosphorylase / adenosine deaminase: Bamb_1730; purine/pyrimidine-nucleoside phosphorylase: Bamb_3969.
  Xanthine => Xanthosine 5'-phosphate. Xanthosine 5'-phosphate + Diphosphate <=> Xanthine + 5-Phospho-alpha-D-ribose 1-diphosphate (R02142, EC 2.4.2.8). Catalysed by hypoxanthine phosphoribosyltransferase: Bamb_0492.
  Xanthosine 5'-phosphate => Xanthosine. Xanthosine 5'-phosphate + H2O <=> Xanthosine + Orthophosphate (R02719, EC 3.1.3.5). Catalysed by 5'/3'-nucleotidase: Bamb_1761, Bamb_5133.
  Xanthosine <=> Xanthine. Xanthosine + Orthophosphate <=> Xanthine + alpha-D-Ribose 1-phosphate (R02297, EC 2.4.2.1). Catalysed by purine/pyrimidine-nucleoside phosphorylase: Bamb_3969.
  (S)-Allantoin <=> (R)(-)-Allantoin (R03925, EC 5.1.99.3). Catalysed by allantoin racemase: Bamb_1952.
  (S)-Ureidoglycine => (S)-Ureidoglycolate. (S)-Ureidoglycine + H2O <=> (S)-Ureidoglycolate + Ammonia (R05554, EC 3.5.3.26). Catalysed by (S)-ureidoglycine aminohydrolase: Bamb_4787.
  (S)-Ureidoglycolate <=> Urea + Glyoxylate. (S)-Ureidoglycolate <=> Glyoxylate + Urea (R00776, EC 4.3.2.3). Catalysed by ureidoglycolate lyase: Bamb_0543, Bamb_1948.
  Urea => HCO3- + Ammonia. Urea + 2 H2O <=> HCO3- + 2 Ammonia (R13420, EC 3.5.1.5). Catalysed by urease subunit alpha: Bamb_0779; urease subunit beta: Bamb_0780; urease subunit gamma: Bamb_0781.
  P1,P4-Bis(5'-adenosyl)tetraphosphate => ADP. P1,P4-Bis(5'-adenosyl)tetraphosphate + H2O <=> 2 ADP (R00125, EC 3.6.1.41). Catalysed by bis(5'-nucleosyl)-tetraphosphatase (symmetrical): Bamb_0743.
  3',5'-Cyclic AMP => AMP. 3',5'-Cyclic AMP + H2O <=> AMP (R00191, EC 3.1.4.53). Catalysed by 3',5'-cyclic-AMP phosphodiesterase: Bamb_1113.
  Guanine => GMP. GMP + Diphosphate <=> Guanine + 5-Phospho-alpha-D-ribose 1-diphosphate (R01229, EC 2.4.2.8). Catalysed by hypoxanthine phosphoribosyltransferase: Bamb_0492.
  dGTP => dGMP. dGTP + H2O <=> dGMP + Diphosphate (R01855, EC 3.6.1.-). Catalysed by XTP/dITP diphosphohydrolase: Bamb_0856.
  dGMP <=> Deoxyguanosine. dGMP + H2O <=> Deoxyguanosine + Orthophosphate (R01968, EC 3.1.3.5). Catalysed by 5'/3'-nucleotidase: Bamb_1761, Bamb_5133.
  dGMP <=> dGDP. ATP + dGMP <=> ADP + dGDP (R02090, EC 2.7.4.8). Catalysed by guanylate kinase: Bamb_0859.
  N6-Succino-2-amino-2'-deoxyadenylate => dZMP. N6-Succino-2-amino-2'-deoxyadenylate <=> dZMP + Fumarate (R12851, EC 4.3.2.2). Catalysed by adenylosuccinate lyase: Bamb_0561.
  dZMP => dZDP. dZMP + ATP <=> dZDP + ADP (R12852, EC 2.7.4.8). Catalysed by guanylate kinase: Bamb_0859.
  dZDP => dZTP. dZDP + ATP <=> dZTP + ADP (R12853, EC 2.7.4.6). Catalysed by nucleoside-diphosphate kinase: Bamb_1753.
  dGTP => Deoxyguanosine. dGTP + H2O <=> Deoxyguanosine + Triphosphate (R01856, EC 3.1.5.1). Catalysed by dGTPase: Bamb_0313.
  GTP => Guanosine 3'-diphosphate 5'-triphosphate. ATP + GTP <=> AMP + Guanosine 3'-diphosphate 5'-triphosphate (R00429, EC 2.7.6.5). Catalysed by GTP pyrophosphokinase: Bamb_1358; GTP diphosphokinase / guanosine-3',5'-bis(diphosphate) 3'-diphosphatase: Bamb_0861, Bamb_5977.
  Guanosine 3'-diphosphate 5'-triphosphate <=> Guanosine 3',5'-bis(diphosphate). Guanosine 3'-diphosphate 5'-triphosphate + H2O <=> Guanosine 3',5'-bis(diphosphate) + Orthophosphate (R03409, EC 3.6.1.11, 3.6.1.40). Catalysed by exopolyphosphatase / guanosine-5'-triphosphate,3'-diphosphate pyrophosphatase: Bamb_1185.
  Guanosine 3',5'-bis(diphosphate) <=> GDP. Guanosine 3',5'-bis(diphosphate) + H2O <=> GDP + Diphosphate (R00336, EC 3.1.7.2). Catalysed by GTP diphosphokinase / guanosine-3',5'-bis(diphosphate) 3'-diphosphatase: Bamb_0861, Bamb_5977.
  IDP <=> ITP. ATP + IDP <=> ADP + ITP (R00722, EC 2.7.4.6). Catalysed by nucleoside-diphosphate kinase: Bamb_1753.
  ITP => IMP. ITP + H2O <=> IMP + Diphosphate (R00720, EC 3.6.1.66). Catalysed by XTP/dITP diphosphohydrolase: Bamb_0856.
  ADP-ribose => D-Ribose 5-phosphate. ADP-ribose + H2O <=> AMP + D-Ribose 5-phosphate (R01054, EC 3.6.1.13, 3.6.1.-). Catalysed by ADP-ribose diphosphatase: Bamb_2272.
  alpha-D-Ribose 1-phosphate <=> D-Ribose 5-phosphate (R01057, EC 5.4.2.2). Catalysed by phosphomannomutase / phosphoglucomutase: Bamb_0772.
  XTP => Xanthosine 5'-phosphate. XTP + H2O <=> Xanthosine 5'-phosphate + Diphosphate (R02720, EC 3.6.1.66). Catalysed by XTP/dITP diphosphohydrolase: Bamb_0856.
  dIDP <=> dITP. ATP + dIDP <=> ADP + dITP (R03530, EC 2.7.4.6). Catalysed by nucleoside-diphosphate kinase: Bamb_1753.
  dITP => 2'-Deoxyinosine 5'-phosphate. dITP + H2O <=> 2'-Deoxyinosine 5'-phosphate + Diphosphate (R03531, EC 3.6.1.66). Catalysed by XTP/dITP diphosphohydrolase: Bamb_0856.
  2',3'-Cyclic AMP => 3'-AMP. 2',3'-Cyclic AMP + H2O <=> 3'-AMP (R03537, EC 3.1.4.16). Catalysed by 2',3'-cyclic-nucleotide 2'-phosphodiesterase / 3'-nucleotidase: Bamb_2951.
  3'-AMP => Adenosine. 3'-AMP + H2O <=> Adenosine + Orthophosphate (R01562, EC 3.1.3.6). Catalysed by 2',3'-cyclic-nucleotide 2'-phosphodiesterase / 3'-nucleotidase: Bamb_2951; 5'/3'-nucleotidase: Bamb_1761, Bamb_5133.
  2',3'-Cyclic GMP => Guanosine 3'-phosphate. 2',3'-Cyclic GMP + H2O <=> Guanosine 3'-phosphate (R05135, EC 3.1.4.16). Catalysed by 2',3'-cyclic-nucleotide 2'-phosphodiesterase / 3'-nucleotidase: Bamb_2951.
  Guanosine 3'-phosphate => Guanosine. Guanosine 3'-phosphate + H2O <=> Guanosine + Orthophosphate (R02148, EC 3.1.3.6). Catalysed by 2',3'-cyclic-nucleotide 2'-phosphodiesterase / 3'-nucleotidase: Bamb_2951; 5'/3'-nucleotidase: Bamb_1761, Bamb_5133.
  Sulfate => Adenylyl sulfate. ATP + Sulfate <=> Diphosphate + Adenylyl sulfate (R00529, EC 2.7.7.4). Catalysed by sulfate adenylyltransferase subunit 1: Bamb_2520; sulfate adenylyltransferase subunit 2: Bamb_2521.
  Adenylyl sulfate => 3'-Phosphoadenylyl sulfate. ATP + Adenylyl sulfate <=> ADP + 3'-Phosphoadenylyl sulfate (R00509, EC 2.7.1.25). Catalysed by adenylylsulfate kinase: Bamb_0664.

## Compounds on the reference map, across all species
ATP; ADP; CO2; Ammonia; AMP; GDP; Glycine; DNA; GTP; RNA; Glyoxylate; 3'-Phosphoadenylyl sulfate; Adenosine 3',5'-bisphosphate; Sulfate; L-Glutamine; ITP; Urea; IDP; D-Ribose 5-phosphate; 5-Phospho-alpha-D-ribose 1-diphosphate; IMP; dATP; GMP; Adenine; Carbamoyl phosphate; dADP; Oxalate; Adenosine; Adenylyl sulfate; Guanine; Hypoxanthine; dGTP; HCO3-; Inosine; ADP-ribose; Deoxyguanosine; dAMP; dGDP; dGMP; Urate; Xanthine; Guanosine; Allantoate; Deoxyadenosine; 3',5'-Cyclic AMP; (S)-Ureidoglycolate; alpha-D-Ribose 1-phosphate; Xanthosine 5'-phosphate; XTP; Oxalureate; 3',5'-Cyclic GMP; Guanosine 3',5'-bis(diphosphate); P1,P4-Bis(5'-adenosyl)tetraphosphate; P1,P4-Bis(5'-guanosyl) tetraphosphate; dIDP; dITP; 3'-AMP; Oxamate; Xanthosine; (S)-Ureidoglycine; (R)(-)-Allantoin; (S)-Allantoin; 2',3'-Cyclic AMP; N-Formiminoglycine; 5-Phosphoribosylamine; Aminoimidazole ribotide; Adenosine tetraphosphate; Inosine 5'-tetraphosphate; N6-(1,2-Dicarboxyethyl)-AMP; 5'-Phosphoribosylglycinamide; 5-Amino-4-imidazolecarboxyamide; 5'-Phosphoribosyl-N-formylglycinamide; P1,P4-Bis(5'-xanthosyl) tetraphosphate; Guanosine 3'-diphosphate 5'-triphosphate; 2-(Formamido)-N1-(5'-phosphoribosyl)acetamidine; 1-(5'-Phosphoribosyl)-5-amino-4-imidazolecarboxamide; 1-(5'-Phosphoribosyl)-5-formamido-4-imidazolecarboxamide; 1-(5-Phospho-D-ribosyl)-5-amino-4-imidazolecarboxylate; 1-(5'-Phosphoribosyl)-5-amino-4-(N-succinocarboxamide)-imidazole; 5-Aminoimidazole; Deoxyinosine; Urate-3-ribonucleoside; 5-Ureido-4-imidazole carboxylate; 5-Amino-4-imidazole carboxylate; Acetyl adenylate; Guanosine 3'-phosphate; 2',3'-Cyclic GMP; Imidazolone; 2'-Deoxyinosine 5'-phosphate; P1,P3-Bis(5'-adenosyl) triphosphate; 5'-Benzoylphosphoadenosine; 5'-Butyrylphosphoinosine; 5-Hydroxyisourate; 5-Hydroxy-2-oxo-4-ureido-2,5-dihydro-1H-imidazole-5-carboxylate; 5-Carboxyamino-1-(5-phospho-D-ribosyl)imidazole; N6-Succino-2-amino-2'-deoxyadenylate; dZMP; dZDP; dZTP; 8-Hydroxyadenine; 2,8-Dihydroxyadenine

The pathway described above: Purine metabolism - Burkholderia ambifaria AMMD
KEGG pathway bam00230
Class: Metabolism > Nucleotide metabolism

## Modules complete in this genome
  De novo purine biosynthesis, PRPP + glutamine => IMP (M00048)
  Adenine ribonucleotide biosynthesis, IMP => ADP,ATP (M00049)
  Guanine ribonucleotide biosynthesis, IMP => GDP,GTP (M00050)
  Deoxyribonucleotide biosynthesis, ADP/GDP/CDP/UDP => dATP/dGTP/dCTP/dUTP (M00053)
  PRPP biosynthesis, ribose-5P => PRPP (M00005)
  Purine degradation, xanthine => urea (M00546)
  Guanine ribonucleotide degradation, GMP => Urate (M00959)
  Adenine ribonucleotide degradation, AMP => Urate (M00958)

## Related pathways
  Pentose phosphate pathway; Arginine biosynthesis; Alanine, aspartate and glutamate metabolism; Glycine, serine and threonine metabolism; Histidine metabolism; Glyoxylate and dicarboxylate metabolism; Thiamine metabolism; Riboflavin metabolism; Folate biosynthesis
